Integrated stress response (ISR) signaling pathway - Sporomusa acidovorans
KEGG pathway sacv04156
Organism: Sporomusa acidovorans (Prokaryotes > Bacteria > other Bacillota > Sporomusa)
The steps and any description are KEGG's general ones. This genome's genes are matched to them by orthology.
Only part of this genome's gene assignments is listed here.
Class: Cellular Processes > Cell growth and death

## Genes
dnaK_1 (SPACI_008710): molecular chaperone DnaK [K04043]
dnaK_2 (SPACI_030910): molecular chaperone DnaK [K04043]
dnaK2 (SPACI_039050): molecular chaperone DnaK [K04043]
groL (SPACI_014290): chaperonin GroEL [K04077; EC 5.6.1.7]
htpG (SPACI_028250): molecular chaperone HtpG [K04079]
